A KEGG organism pathway
Organism: Nostocales cyanobacterium HT-58-2 (Prokaryotes > Bacteria > Cyanobacteriota > unclassified Nostocales)
The steps and any description are KEGG's general ones. This genome's genes are matched to them by orthology.

[Reactions]
- Daidzin => Daidzein. Daidzin + H2O <=> Daidzein + beta-D-Glucose (R13051, EC 3.2.1.21). Catalysed by beta-glucosidase: BZZ01_31110; beta-glucosidase: BZZ01_08590.
- Genistin => Genistein. Genistin + H2O <=> Genistein + beta-D-Glucose (R13052, EC 3.2.1.21). Catalysed by beta-glucosidase: BZZ01_31110; beta-glucosidase: BZZ01_08590.
- Isoquercitrin => Quercetin. Isoquercitrin + H2O <=> Quercetin + beta-D-Glucose (R13065, EC 3.2.1.21). Catalysed by beta-glucosidase: BZZ01_31110; beta-glucosidase: BZZ01_08590.
- Naringenin 7-O-beta-D-glucoside => Naringenin. Naringenin 7-O-beta-D-glucoside + H2O <=> Naringenin + beta-D-Glucose (R13081, EC 3.2.1.21). Catalysed by beta-glucosidase: BZZ01_31110; beta-glucosidase: BZZ01_08590.

This pathway is Degradation of flavonoids - Nostocales cyanobacterium HT-58-2.
KEGG pathway ncn00946
Class: Metabolism > Biosynthesis of other secondary metabolites
